Pathway: Quorum sensing - Microbispora hainanensis
KEGG pathway mhai02024
Organism: Microbispora hainanensis (Prokaryotes > Bacteria > Actinomycetota > Microbispora)
Projected from a reference pathway through KEGG orthologs, so not all of it need apply to this organism.
Class: Cellular Processes > Cellular community - prokaryotes

Quorum sensing (QS) is a regulatory system that allows bacteria to share information about cell density and adjust gene expression accordingly. All QS bacteria produce and release chemical signal molecules called autoinducers (AIs) that increase in concentration as a function of cell density. The most commonly studied AIs belong to one of the following three categories: acylated homoserine lactones, also referred to as AI-1, used by Gram-negative bacteria; peptide signals, used by Gram-positive bacteria; and AI-2, used by both Gram-negative and Gram-positive bacteria. QS can be divided into at least 4 steps: production of AIs by the bacterial cell; release of AIs, either actively or passively, into the surrounding environment; recognition of AIs by specific receptors; and leading to changes in gene regulation once they exceed a threshold concentration. The processes controlled by QS include virulence, competence, conjugation, antibiotic production, motility, sporulation, and biofilm formation.

Genes:
* OHB01_22655: phenazine biosynthesis protein [K20260]
* OHB01_22660: 3-deoxy-7-phosphoheptulonate synthase [K01626; EC 2.5.1.54]
* OHB01_33215: 3-deoxy-7-phosphoheptulonate synthase class II [K01626; EC 2.5.1.54]
* OHB01_22665: isochorismatase family protein [K20261; EC 3.3.2.15]
* OHB01_22670: anthranilate synthase family protein [K13063; EC 2.6.1.86]
* OHB01_22675: PhzF family phenazine biosynthesis protein [K06998; EC 5.3.3.17]
* phzG (OHB01_22680): phenazine biosynthesis FMN-dependent oxidase PhzG [K20262; EC 1.10.3.16]
* OHB01_10425: response regulator [K07667]
* lsrF (OHB01_20665): 3-hydroxy-5-phosphonooxypentane-2,4-dione thiolase [K08321; EC 2.3.1.245]
* OHB01_00480: ABC transporter substrate-binding protein [K02055]
* OHB01_04535: ABC transporter substrate-binding protein [K02055]
* OHB01_20955: extracellular solute-binding protein [K02055]
* OHB01_24570: ABC transporter substrate-binding protein [K02055]
* OHB01_00490: ABC transporter permease subunit [K02053]
* OHB01_24560: ABC transporter permease [K02053]
* OHB01_00485: ABC transporter permease [K02054]
* OHB01_24565: ABC transporter permease [K02054]
* OHB01_00495: ABC transporter ATP-binding protein [K02052]
* OHB01_24575: ABC transporter ATP-binding protein [K02052]
* OHB01_11530: ABC transporter substrate-binding protein [K01999]
* OHB01_24760: ABC transporter substrate-binding protein [K01999]
* OHB01_31695: ABC transporter substrate-binding protein [K01999]
* OHB01_31755: ABC transporter substrate-binding protein [K01999]
* OHB01_11525: branched-chain amino acid ABC transporter permease [K01997]
* OHB01_24730: branched-chain amino acid ABC transporter permease [K01997]
* OHB01_24785: branched-chain amino acid ABC transporter permease [K01997]
* OHB01_31690: branched-chain amino acid ABC transporter permease [K01997]
* OHB01_31750: branched-chain amino acid ABC transporter permease [K01997]
* OHB01_11520: branched-chain amino acid ABC transporter permease [K01998]
* OHB01_24725: branched-chain amino acid ABC transporter permease [K01998]
* OHB01_24780: branched-chain amino acid ABC transporter permease [K01998]
* OHB01_31685: branched-chain amino acid ABC transporter permease [K01998]
* OHB01_31745: branched-chain amino acid ABC transporter permease [K01998]
* OHB01_11515: ABC transporter ATP-binding protein [K01995]
* OHB01_24735: ABC transporter ATP-binding protein [K01995]
* OHB01_24775: ABC transporter ATP-binding protein [K01995]
* OHB01_31680: ATP-binding cassette domain-containing protein [K01995]
* OHB01_31740: ATP-binding cassette domain-containing protein [K01995]
* OHB01_11510: ABC transporter ATP-binding protein [K01996]
* OHB01_24770: ABC transporter ATP-binding protein [K01996]
* OHB01_31735: ABC transporter ATP-binding protein [K01996]
* OHB01_01735: RICIN domain-containing protein [K01728; EC 4.2.2.2]
* OHB01_21540: pectate lyase [K01728; EC 4.2.2.2]
* OHB01_18295: acyl-CoA synthetase [K01897; EC 6.2.1.3]
* OHB01_23585: AMP-dependent synthetase/ligase [K01897; EC 6.2.1.3]
* OHB01_39420: long-chain fatty acid--CoA ligase [K01897; EC 6.2.1.3]
* OHB01_12975: Crp/Fnr family transcriptional regulator [K10914]
* OHB01_20085: cellulase family glycosylhydrolase [K01218; EC 3.2.1.78]
* ribD (OHB01_24005): bifunctional diaminohydroxyphosphoribosylaminopyrimidine deaminase/5-amino-6-(5-phosphoribosylamino)uracil reductase RibD [K11752; EC 3.5.4.26, 1.1.1.193]
* OHB01_22360: DMT family transporter [K09936]
* OHB01_06635: ABC transporter substrate-binding protein [K15580]
* OHB01_33530: ABC transporter substrate-binding protein [K15580]
* OHB01_06630: ABC transporter permease [K15581]
* OHB01_33525: ABC transporter permease [K15581]
* OHB01_06625: ABC transporter permease [K15582]
* OHB01_33520: ABC transporter permease [K15582]
* OHB01_06620: ABC transporter ATP-binding protein [K15583]
* OHB01_26570: ABC transporter ATP-binding protein [K15583]
* OHB01_30715: ABC transporter ATP-binding protein [K15583]
* OHB01_36620: ABC transporter ATP-binding protein [K10823, K15583]
* OHB01_06615: dipeptide ABC transporter ATP-binding protein [K10823]
* OHB01_26575: ATP-binding cassette domain-containing protein [K10823]
* OHB01_32795: ATP-binding cassette domain-containing protein [K10823]
* OHB01_03905: ABC transporter substrate-binding protein [K02035]
* OHB01_03955: ABC transporter substrate-binding protein [K02035]
* OHB01_09350: ABC transporter substrate-binding protein [K02035]
* OHB01_09510: ABC transporter substrate-binding protein [K02035]
* OHB01_10030: ABC transporter substrate-binding protein [K02035]
* OHB01_14190: ABC transporter substrate-binding protein [K02035]
* OHB01_18440: ABC transporter substrate-binding protein [K02035]
* OHB01_18620: ABC transporter substrate-binding protein [K02035]
* OHB01_23995: ABC transporter substrate-binding protein [K02035]
* OHB01_25595: ABC transporter substrate-binding protein [K02035]
* OHB01_26555: ABC transporter substrate-binding protein [K02035]
* OHB01_26930: ABC transporter substrate-binding protein [K02035]
* OHB01_27320: ABC transporter substrate-binding protein [K02035]
* OHB01_27515: ABC transporter substrate-binding protein [K02035]
* OHB01_30700: ABC transporter substrate-binding protein [K02035]
* OHB01_31975: ABC transporter substrate-binding protein [K02035]
* OHB01_33930: ABC transporter substrate-binding protein [K02035]
* OHB01_36605: ABC transporter substrate-binding protein [K02035]
* OHB01_03950: ABC transporter permease [K02033]
* OHB01_09345: ABC transporter permease [K02033]
* OHB01_09505: ABC transporter permease [K02033]
* OHB01_10040: ABC transporter permease [K02033]
* OHB01_14195: ABC transporter permease [K02033]
* OHB01_18445: ABC transporter permease [K02033]
* OHB01_18615: ABC transporter permease [K02033]
* OHB01_23990: ABC transporter permease [K02033]
* OHB01_25590: ABC transporter permease [K02033]
* OHB01_26560: ABC transporter permease [K02033]
* OHB01_26935: ABC transporter permease [K02033]
* OHB01_27325: ABC transporter permease [K02033]
* OHB01_27520: ABC transporter permease [K02033]
* OHB01_30705: ABC transporter permease [K02033]
* OHB01_31970: ABC transporter permease [K02033]
* OHB01_33925: ABC transporter permease [K02033]
* OHB01_36610: ABC transporter permease [K02033]
* OHB01_03945: ABC transporter permease [K02034]
* OHB01_09335: ABC transporter permease [K02034]
* OHB01_09500: ABC transporter permease [K02034]
* OHB01_10045: ABC transporter permease [K02034]
* OHB01_14200: ABC transporter permease [K02034]
* OHB01_18450: ABC transporter permease [K02034]
* OHB01_18610: ABC transporter permease [K02034]
* OHB01_24000: ABC transporter permease [K02034]
* OHB01_25585: ABC transporter permease [K02034]
* OHB01_26565: ABC transporter permease [K02034]
* OHB01_26940: ABC transporter permease [K02034]
* OHB01_27330: ABC transporter permease [K02034]
* OHB01_27525: ABC transporter permease [K02034]
* OHB01_30710: ABC transporter permease [K02034]
* OHB01_31965: ABC transporter permease [K02034]
* OHB01_33935: ABC transporter permease [K02034]
* OHB01_36615: ABC transporter permease [K02034]
* OHB01_09330: ABC transporter ATP-binding protein [K02031]
* OHB01_09495: ABC transporter ATP-binding protein [K02031]
* OHB01_10050: ABC transporter ATP-binding protein [K02031, K02032]
* OHB01_14205: ABC transporter ATP-binding protein [K02031, K02032]
* OHB01_18455: ABC transporter ATP-binding protein [K02031]
* OHB01_18605: ABC transporter ATP-binding protein [K02031]
* OHB01_23985: ABC transporter ATP-binding protein [K02031]
* OHB01_25580: ABC transporter ATP-binding protein [K02031]
* OHB01_27335: ABC transporter ATP-binding protein [K02031, K02032]
* OHB01_27530: ABC transporter ATP-binding protein [K02031]
* OHB01_31960: ABC transporter ATP-binding protein [K02031, K02032]
* OHB01_32860: ATP-binding cassette domain-containing protein [K02031, K02032]
* OHB01_33920: ABC transporter ATP-binding protein [K02031]
* OHB01_18460: ABC transporter ATP-binding protein [K02032]
* OHB01_18600: ATP-binding cassette domain-containing protein [K02032]
* OHB01_23980: dipeptide ABC transporter ATP-binding protein [K02032]
* OHB01_25575: ATP-binding cassette domain-containing protein [K02032]
* OHB01_27535: ABC transporter ATP-binding protein [K02032]
* OHB01_30720: ABC transporter ATP-binding protein [K02032]
* OHB01_33915: dipeptide ABC transporter ATP-binding protein [K02032]
* yidC (OHB01_09925): membrane protein insertase YidC [K03217]
* yidC (OHB01_11225): membrane protein insertase YidC [K03217]
* secD (OHB01_28270): protein translocase subunit SecD [K12257]
* secE (OHB01_15895): preprotein translocase subunit SecE [K03073]
* secG (OHB01_34725): preprotein translocase subunit SecG [K03075]
* secY (OHB01_16075): preprotein translocase subunit SecY [K03076]
* yajC (OHB01_35120): preprotein translocase subunit YajC [K03210]
* secA2 (OHB01_01940): accessory Sec system translocase SecA2 [K03070; EC 7.4.2.8]
* secA (OHB01_17700): preprotein translocase subunit SecA [K03070; EC 7.4.2.8]
* ftsY (OHB01_02565): signal recognition particle-docking protein FtsY [K03110]
* ffh (OHB01_20520): signal recognition particle protein [K03106; EC 3.6.5.4]
* OHB01_01715: phospholipase C, phosphocholine-specific [K01114; EC 3.1.4.3]
* OHB01_08480: phospholipase C, phosphocholine-specific [K01114; EC 3.1.4.3]

Compounds on the reference map, across all species:
Oxygen; Orthophosphate; Sulfate; Succinate semialdehyde; 4-Aminobutanoate; L-Noradrenaline; L-Adrenaline; L-Fucose; N-Butyryl-L-homoserine lactone; N-(3-Oxooctanoyl)homoserine lactone; N-Heptanoylhomoserine lactone; N-(3-Hydroxy-7-cis-tetradecenoyl)homoserine lactone; 2-Heptyl-3-hydroxy-quinolone; AI-2; 3',5'-Cyclic diGMP; CAI-1; N-Acyl-L-homoserine lactone; cis-11-Methyl-2-dodecenoic acid; 2-Heptyl-4(1H)-quinolone; N-(4-Coumaroyl)-L-homoserine lactone; (4S)-4-Hydroxy-5-phosphooxypentane-2,3-dione; N-(3-Hydroxybutanoyl)-L-homoserine lactone; N-Hexanoyl-L-homoserine lactone; N-(3-Oxohexanoyl)-L-homoserine lactone; N-Octanoyl-L-homoserine lactone; N-3-Hydroxyoctanoyl-L-homoserine lactone; N-3-Oxo-dodecanoyl-L-homoserine lactone; cis-2-Dodecenoic acid; AIP-1; CSP; CSP; Blp; SHP2; SHP3; cCF10; iCF10; cAD1; iAD1; ComX pheromone; PhrA pentapeptide; PhrC pentapeptide; PhrE pentapeptide; PhrF pentapeptide; PhrG pentapeptide; PhrH pentapeptide; PhrK pentapeptide; NprX peptide; PapR peptide; AIP-2; AIP-3; AIP-4; AgrD peptide; AgrD1 peptide; GBAP; R-THMF

Related pathways:
* Phenazine biosynthesis
